Cell wall polysaccharide biosynthesis in Mycobacterium florentinum

Class: Cell wall biogenesis. Proteins placed by automatic annotation (unreviewed entries).

Other members. Genes: AWC05_01810 (A0A1X1TYK0)
